Organism: Paracoccus subflavus. Proteins placed by automatic annotation (unreviewed entries).

Sub-pathway: glutathione from L-cysteine and L-glutamate
Step 2 of 2: glutathione synthase (EC 6.3.2.3). Genes: gshB (EYE42_07215, A0A4Q9G4N9)
  gamma-L-glutamyl-L-cysteine + glycine + ATP = glutathione + ADP + phosphate + H(+) [RHEA:13557]

Pathway: glutathione biosynthesis (sulfur metabolism) in Paracoccus subflavus.
